Chorismate biosynthesis in Aeromonas diversa CDC 2478-85

Class: Metabolic intermediate biosynthesis. Proteins placed by automatic annotation (unreviewed entries).

Sub-pathway: chorismate from D-erythrose 4-phosphate and phosphoenolpyruvate
Step 1 of 7: 3-deoxy-7-phosphoheptulonate synthase (EC 2.5.1.54). Genes: G114_18471 (N9TWB2), G114_15176 (N9TY19), G114_16790 (N9V627), G114_11500 (N9VJF6)
  D-erythrose 4-phosphate + phosphoenolpyruvate + H2O = 7-phospho-2-dehydro-3-deoxy-D-arabino-heptonate + phosphate [RHEA:14717]
Step 2 of 7: 3-dehydroquinate synthase (EC 4.2.3.4). Genes: aroB (G114_04218, N9U449)
  7-phospho-2-dehydro-3-deoxy-D-arabino-heptonate = 3-dehydroquinate + phosphate [RHEA:21968]
Step 3 of 7: 3-dehydroquinate dehydratase (EC 4.2.1.10). Genes: aroQ (G114_06962, N9U2W8)
  3-dehydroquinate = 3-dehydroshikimate + H2O [RHEA:21096]
Step 4 of 7: shikimate dehydrogenase (NADP(+)) (EC 1.1.1.25). Genes: aroE (G114_08070, N9U274)
  shikimate + NADP(+) = 3-dehydroshikimate + NADPH + H(+) [RHEA:17737]
Step 5 of 7: shikimate kinase (EC 2.7.1.71). Genes: aroK (G114_04223, N9U441)
  shikimate + ATP = 3-phosphoshikimate + ADP + H(+) [RHEA:13121]
Step 6 of 7: 3-phosphoshikimate 1-carboxyvinyltransferase (EC 2.5.1.19). Genes: aroA (G114_15171, N9VHA9)
  3-phosphoshikimate + phosphoenolpyruvate = 5-O-(1-carboxyvinyl)-3-phosphoshikimate + phosphate [RHEA:21256]
Step 7 of 7: chorismate synthase (EC 4.2.3.5). Genes: aroC (G114_17130, N9V5V9)
  5-O-(1-carboxyvinyl)-3-phosphoshikimate = chorismate + phosphate [RHEA:21020]
